A KEGG organism pathway
Organism: Corynebacterium lactis (Prokaryotes > Bacteria > Actinomycetota > Corynebacterium)
Projected from a reference pathway through KEGG orthologs, so not all of it need apply to this organism.

## Reaction sequence 1
(1) Propanoyl-CoA => (S)-Methylmalonyl-CoA. ATP + Propanoyl-CoA + HCO3- <=> ADP + Orthophosphate + (S)-Methylmalonyl-CoA (R01859, EC 6.4.1.3). Catalysed by acetyl-CoA/propionyl-CoA/long-chain acyl-CoA carboxylase, biotin carboxylase, biotin carboxyl carrier protein: CLAC_09615; propionyl-CoA/long-chain acyl-CoA carboxylase carboxyl transferase subunit: CLAC_09565, CLAC_09570; acyl-CoA carboxylase epsilon subunit: CLAC_09575.
(2) (S)-Methylmalonyl-CoA <=> (R)-Methylmalonyl-CoA. (R)-Methylmalonyl-CoA <=> (S)-Methylmalonyl-CoA (R02765, EC 5.1.99.1). Catalysed by methylmalonyl-CoA/ethylmalonyl-CoA epimerase: CLAC_04620.
(3) (R)-Methylmalonyl-CoA <=> Succinyl-CoA (R00833, EC 5.4.99.2). Catalysed by methylmalonyl-CoA mutase: CLAC_06365, CLAC_06370.

## Further reactions
- Propanoyl-CoA <=> Propenoyl-CoA. Propanoyl-CoA + Oxygen <=> Propenoyl-CoA + Hydrogen peroxide (R12356, EC 1.3.3.6). Catalysed by acyl-CoA oxidase: CLAC_01150.
- Propenoyl-CoA <=> 3-Hydroxypropionyl-CoA. 3-Hydroxypropionyl-CoA <=> Propenoyl-CoA + H2O (R03045, EC 4.2.1.17). Catalysed by enoyl-CoA hydratase: CLAC_11360; 3-hydroxyacyl-CoA dehydrogenase / enoyl-CoA hydratase / 3-hydroxybutyryl-CoA epimerase: CLAC_11665.
- 3-Oxopropanoate => Acetyl-CoA. 3-Oxopropanoate + CoA + NAD+ <=> Acetyl-CoA + CO2 + NADH + H+ (R00705, EC 1.2.1.18, 1.2.1.27). Catalysed by malonate-semialdehyde dehydrogenase (acetylating) / methylmalonate-semialdehyde dehydrogenase: CLAC_11395.
- 3-Oxopropanoate => Acetyl-CoA. 3-Oxopropanoate + CoA + NADP+ <=> Acetyl-CoA + CO2 + NADPH + H+ (R00706, EC 1.2.1.18). Catalysed by malonate-semialdehyde dehydrogenase (acetylating) / methylmalonate-semialdehyde dehydrogenase: CLAC_11395.
- Propanoyl-CoA <=> Propionyladenylate. Propionyladenylate + CoA <=> AMP + Propanoyl-CoA (R00926, EC 6.2.1.1). Catalysed by acetyl-CoA synthetase: CLAC_11365.
- Propionyladenylate <=> Propanoate. ATP + Propanoate <=> Diphosphate + Propionyladenylate (R01354, EC 6.2.1.1). Catalysed by acetyl-CoA synthetase: CLAC_11365.
- Propanoyl-CoA => 2-Oxobutanoate. 2 Oxidized ferredoxin + 2-Oxobutanoate + CoA <=> 2 Reduced ferredoxin + Propanoyl-CoA + CO2 + 2 H+ (R01199, EC 1.2.7.1). Catalysed by pyruvate ferredoxin oxidoreductase alpha subunit: porA (CLAC_04050); pyruvate ferredoxin oxidoreductase beta subunit: CLAC_04055; pyruvate ferredoxin oxidoreductase gamma subunit: CLAC_04045.
- Propanoyl phosphate <=> Propanoyl-CoA. Propanoyl-CoA + Orthophosphate <=> Propanoyl phosphate + CoA (R00921, EC 2.3.1.8). Catalysed by phosphate acetyltransferase: CLAC_11065.
- Enzyme N6-(dihydrolipoyl)lysine => Enzyme N6-(lipoyl)lysine. Enzyme N6-(dihydrolipoyl)lysine + NAD+ <=> Enzyme N6-(lipoyl)lysine + NADH + H+ (R07618, EC 1.8.1.4). Catalysed by dihydrolipoyl dehydrogenase: CLAC_01215.
- Propanoate <=> Propanoyl phosphate. ATP + Propanoate <=> ADP + Propanoyl phosphate (R01353, EC 2.7.2.1). Catalysed by acetate kinase: CLAC_11060.
- beta-Alanine <=> 3-Oxopropanoate. beta-Alanine + 2-Oxoglutarate <=> 3-Oxopropanoate + L-Glutamate (R00908, EC 2.6.1.19). Catalysed by 4-aminobutyrate aminotransferase / (S)-3-amino-2-methylpropionate transaminase / 5-aminovalerate transaminase: CLAC_11240.
- Acetyl-CoA => Malonyl-CoA. ATP + Acetyl-CoA + HCO3- <=> ADP + Orthophosphate + Malonyl-CoA (R00742, EC 6.4.1.2). Catalysed by acetyl-CoA/propionyl-CoA/long-chain acyl-CoA carboxylase, biotin carboxylase, biotin carboxyl carrier protein: CLAC_09615.
- Malonyl-CoA <=> Acetyl-CoA. Malonyl-CoA + Pyruvate <=> Acetyl-CoA + Oxaloacetate (R00353, EC 2.1.3.1). Catalysed by methylmalonyl-CoA carboxyltransferase 5S subunit: CLAC_07695; methylmalonyl-CoA carboxyltransferase 12S subunit: CLAC_07685, CLAC_07690; methylmalonyl-CoA carboxyltransferase 1.3S subunit: CLAC_07680.
- (S)-Methylmalonyl-CoA <=> Propanoyl-CoA. (S)-Methylmalonyl-CoA + Pyruvate <=> Propanoyl-CoA + Oxaloacetate (R00930, EC 2.1.3.1). Catalysed by methylmalonyl-CoA carboxyltransferase 5S subunit: CLAC_07695.
- (S)-Methylmalonate semialdehyde => Propanoyl-CoA. (S)-Methylmalonate semialdehyde + CoA + NAD+ <=> Propanoyl-CoA + CO2 + NADH + H+ (R00935, EC 1.2.1.27). Catalysed by malonate-semialdehyde dehydrogenase (acetylating) / methylmalonate-semialdehyde dehydrogenase: CLAC_11395.
- 2-Hydroxybutanoic acid <=> 2-Oxobutanoate. 2-Hydroxybutanoic acid + NAD+ <=> 2-Oxobutanoate + NADH + H+ (R01000, EC 1.1.1.27). Catalysed by L-lactate dehydrogenase: CLAC_12055, CLAC_04905.

Name of this pathway: Propanoate metabolism - Corynebacterium lactis
KEGG pathway clw00640
Class: Metabolism > Carbohydrate metabolism

## Modules complete in this genome
- Propanoyl-CoA metabolism, propanoyl-CoA => succinyl-CoA (M00741)
